MapMan bin: Protein biosynthesis > ribosome biogenesis > large ribosomal subunit (LSU) > LSU proteome > component RPL22
Species: Brassica oleracea
Database: MapMan bin assignment (PLAZA 5.0)
Identifier: 17.1.2.1.22
Parent bin: Protein biosynthesis > ribosome biogenesis > large ribosomal subunit (LSU) > LSU proteome

Genes assigned to this bin (9):
- BolC1t05689H
- BolC2t11350H
- BolC2t11894H
- BolC2t11895H
- BolC3t16440H
- BolC5t28928H
- BolC5t34825H
- BolC7t44641H
- BolC8t52826H
